Organism: Zea mays M162W
Source: MaizeGDB_E2P2_M162W E2P2 pathway table (computationally predicted pathway/genome database)

Reaction steps:
1. S-adenosyl-L-methionine + L-selenomethionine => S-adenosyl-L-homocysteine + Se-methyl-Se-L-methionine (EC 2.1.1.12)
   enzyme: methionine S-methyltransferase, encoded by Zm00033ab377350
2. Se-methyl-Se-L-methionine + H2O => dimethyl selenide + 2-oxobutanoate + ammonium + H+ (EC 4.4.1.11)
   no enzyme is linked to this step in the database

Genes (1): Zm00033ab377350

The pathway described above is: seleno-amino acid detoxification and volatilization I

Identifier: PWY-6931
Synonyms: Se volatilization I; Se-compound volatilization I; Se-amino acid detoxification and volatilization I; dimethyl selenide biosynthesis |
Pathway class: Seleno-Amino Acid Detoxification
Linked pathways: dimethyl selenide -> released as a volatile; L-selenomethionine -> seleno-amino acid biosynthesis (plants); hydrogen selenide -> selenate reduction
Evidence in the reference record: experimental
References: PMID 15258164, 15245920, 1260159, 12376649, 15941393

Summary (from the reference record of this pathway):
General Background Selenium is an essential micronutrient for animals and humans but has not yet been proven to be an essential micronutrient for land plants [PMID 11683552, 16307305]. There is evidence, however, of Chlamydomonas proteins that contains a selenocysteine residue suggesting that algal species might also require Se0 [PMID 17105189, 12110581]. The health requirement of Se0 for humans and animals can be met by crops and forage plants that contain selenocompounds. Helianthus annuus among the oilseed crops was shown to be a good source for this micronutrient [PMID 15012198]. In addition, there is evidence that certain seleno-compounds, including selenomethionine and selenomethylselenocysteine, have anti-carcinogenic properties [PMID 14748935]. Despite its importance as a micronutrient, higher concentrations of Se0 are toxic to humans, other animals, and plants largely because transporters and enzymes involved in sulfur and sulfo-compound metabolism can often erroneously substitute Se0 for sulfur and can misincorporate seleno-amino acids into proteins [PMID 21913064, 12753978, 16661781]. In general, plants take up both selenate and selenite from soil. A series of reduction steps converts selenate to selenide / hydrogen selenide and this is assimilated into the seleno-amino acids selenocysteine and selenomethionine [PMID 19309459]. In Se accumulator plants, these seleno-amino acids may be modified to create storage compounds that are presumably sequestered in the vacuoles. Seasonal weeds like Silene gallica and Avena sterilis ludoviciana along with perennial weeds like Cirsium arvense employ this strategy and accumulate high amounts of Se0 in organic seleno-compounds [PMID 19800657]. Se accumulation can help to protect plants against attacks by prairie dogs, insects, and fungi (see refs in [PMID 21628258]). Other plants, like Arabidopsis thaliana col generate seleno-compounds as well, but rather than storing them, they transform them into less toxic volatile compounds such as dimethyl selenide (DMSe) that can then be released from the plants [PMID 10759525]. This process is also called phytovolatilization [PMID 19656903]. While these strategies directly benefit the plants that employ them, they can also be put to use for the phytoremediation of seleniferous soils that contain dangerously high amounts of Se0. Numerous insights into endogenous seleno-compound metabolism in plants have been gained through efforts to engineer plants that show improved selenium phytoremediation abilities [PMID 15005814, 19800657, 19893365, 17445958, 10759525]. About This Pathway To reduce the risk of misincorporating selenomethionine into proteins, this compound can be methylated to form the non-coding seleno-amino acid Se-methyl-Se-methionine. Some Se hyperaccumulating plants may sequester this compound. Both Se-non-accumulators and accumulators may also further metabolize Se-methyl-Se-methionine to produce the volatile dimethyl selenide. This could occur in at least two manners. In the hyperaccumulator Spartina species, this may occur in a four-step process that involves the formation of the intermediate compound 3-dimethylselenopropionaldehyde. However, this intermediate is not likely produced in Arabidopsis and many other plants. Therefore, this one-step variant has been proposed. Formation of dimethyl selenide may be catalyzed by a putative methylmethionine / Se-methyl-Se-methionine hydrolase in Arabidopsis thaliana and other plants, but no such enzyme has been identified or characterized yet, particularly with respect to seleno-compound metabolism [PMID 12376649]. It is also possible that this reaction may happen spontaneously through chemical decomposition, but this would be expected to occur very slowly at physiological pH. Roots may be the primary site of dimethyl selenide production (see citations in [PMID 9701603]).
